MapMan bin: Chromatin organisation > post-translational histone modification > histone arginine methylation
Species: Zea mays
Database: MapMan bin assignment (PLAZA 5.0)
Identifier: 12.3.4
Parent bin: Chromatin organisation > post-translational histone modification
Child terms with annotated genes: Chromatin organisation > post-translational histone modification > histone arginine methylation > histone methylase (PRMT1) (1); Chromatin organisation > post-translational histone modification > histone arginine methylation > histone methylase (PRMT4) (2); Chromatin organisation > post-translational histone modification > histone arginine methylation > TDRD3-TOP3B methyl-arginine reader complex (2)

Chromatin organisation > post-translational histone modification > histone arginine methylation > histone methylase (PRMT1) (1):
- LOC100283446 (uncharacterized LOC100283446)

Chromatin organisation > post-translational histone modification > histone arginine methylation > histone methylase (PRMT4) (2):
LOC100191934, LOC100284501

Chromatin organisation > post-translational histone modification > histone arginine methylation > TDRD3-TOP3B methyl-arginine reader complex (2):
LOC100278570, LOC100383032
